A KEGG organism pathway
Organism: Borrelia crocidurae (Prokaryotes > Bacteria > Spirochaetota > Borrelia)
Genes are placed on KEGG's reference pathway by orthology. The organism may not use every step.

Reactions
Pyridoxal => Pyridoxal phosphate. ATP + Pyridoxal <=> ADP + Pyridoxal phosphate (R00174, EC 2.7.1.35). Catalysed by pyridoxine kinase: Q7M_779.
Pyridoxine => Pyridoxine phosphate. ATP + Pyridoxine <=> ADP + Pyridoxine phosphate (R01909, EC 2.7.1.35). Catalysed by pyridoxine kinase: Q7M_779.
Pyridoxamine => Pyridoxamine phosphate. ATP + Pyridoxamine <=> ADP + Pyridoxamine phosphate (R02493, EC 2.7.1.35). Catalysed by pyridoxine kinase: Q7M_779.

Name of this pathway: Vitamin B6 metabolism - Borrelia crocidurae
KEGG pathway bcw00750
Class: Metabolism > Metabolism of cofactors and vitamins
